One subsystem of AGORA2 Fusobacterium ulcerans 12 1B, a genome-scale metabolic model of Fusobacterium ulcerans 12 1B, version 2.01: 335 reactions (part 1 of 2).

- 1,5-Diaminopentane [extracellular space] <-> 1,5-Diaminopentane [periplasm]. 1,5-Diaminopentane diffusion extracellular to periplasm, no gene assigned.
- 1,5-Diaminopentane [cytosol] -> 1,5-Diaminopentane [periplasm]. 1,5-Diaminopentane (cadaverine) export, periplasmatic, no gene assigned.
- 2-Dehydro-3-deoxy-D-gluconate [extracellular space] <-> 2-Dehydro-3-deoxy-D-gluconate [periplasm]. 2-Dehydro-3-deoxy-D-gluconate diffusion extracellular to periplasm, no gene assigned.
- 2-Dehydro-3-deoxy-D-gluconate [periplasm] + H+ [periplasm] <-> 2-Dehydro-3-deoxy-D-gluconate [cytosol] + H+ [cytosol]. 2-dehydro-3-deoxy-D-gluconate transport via proton symport, reversible, periplasmatic, no gene assigned.
- 4-Aminobutanoate [extracellular space] <-> 4-Aminobutanoate [periplasm]. 4-Aminobutanoate diffusion extracellular to periplasm, no gene assigned.
- 4-Aminobutanoate [periplasm] + H+ [periplasm] <-> 4-Aminobutanoate [cytosol] + H+ [cytosol]. Transport of 4-Aminobutyrate  via Proton Symport, Reversible, periplasmatic, no gene assigned.
- 4-Amino-5-hydroxymethyl-2-methylpyrimidine [extracellular space] <-> 4-Amino-5-hydroxymethyl-2-methylpyrimidine [periplasm]. 4-Amino-5-hydroxymethyl-2-methylpyrimidine diffusion extracellular to periplasm, no gene assigned.
- 4-Amino-5-hydroxymethyl-2-methylpyrimidine [periplasm] + ATP [cytosol] + H2O [cytosol] -> 4-Amino-5-hydroxymethyl-2-methylpyrimidine [cytosol] + ADP [cytosol] + H+ [cytosol] + phosphate [cytosol]. Hydroxymethylpyrimidine transport via ABC, periplasmatic, no gene assigned.
- 5-Fluorouracil [extracellular space] <-> 5-Fluorouracil [periplasm]. 5-Fluorouracil diffusion extracellular to periplasm, no gene assigned.
- 5-Fluorouracil [periplasm] <-> 5-Fluorouracil [cytosol]. 5-Fluorouracil transport via Faciliated Diffusion, periplasmatic, no gene assigned.
- 7-Aminoclonazepam [extracellular space] <-> 7-Aminoclonazepam [periplasm]. 7-Aminoclonazepam diffusion extracellular to periplasm, no gene assigned.
- 7-Aminoclonazepam [periplasm] <-> 7-Aminoclonazepam [cytosol]. 7-Aminoclonazepam transport, reversible, hypothetical reaction, periplasmatic, no gene assigned.
- Acetoacetate [extracellular space] <-> Acetoacetate [periplasm]. acetoacetate diffusion extracellular to periplasm, no gene assigned.
- Acetoacetate [periplasm] + H+ [periplasm] <-> Acetoacetate [cytosol] + H+ [cytosol]. Acetoacetate Transport via Proton Symport, periplasmatic, no gene assigned.
- Acetaldehyde [extracellular space] <-> Acetaldehyde [periplasm]. acetaldehyde diffusion extracellular to periplasm, no gene assigned.
- Acetaldehyde [periplasm] <-> Acetaldehyde [cytosol]. Acetaldehyde Reversible Transport, periplasmatic, no gene assigned.
- N-acetyl-D-glucosamine [extracellular space] <-> N-acetyl-D-glucosamine [periplasm]. N-acetyl-D-glucosamine diffusion extracellular to periplasm, no gene assigned.
- N-acetyl-D-glucosamine [periplasm] + Phosphoenolpyruvate [cytosol] -> N-acetyl-D-glucosamine 6-phosphate(2-) [cytosol] + Pyruvate [cytosol]. N-Acetyl-D-glucosamine transport via PEP:Pyr PTS, periplasmatic, no gene assigned.
- H+ [periplasm] + Pyruvate [periplasm] <-> H+ [cytosol] + Pyruvate [cytosol]. Transport of Pyruvate Reversible via Proton Symport, periplasmatic, no gene assigned.
- Acetate [extracellular space] <-> Acetate [periplasm]. acetate diffusion extracellular to periplasm, no gene assigned.
- Acetate [periplasm] <-> Acetate [cytosol]. acetate transporter, periplasmatic, no gene assigned.
- Adenosylcobalamin [extracellular space] <-> Adenosylcobalamin [periplasm]. Adenosylcobalamin diffusion extracellular to periplasm, no gene assigned.
- Adenosylcobalamin [periplasm] + ATP [cytosol] + H2O [cytosol] -> Adenosylcobalamin [cytosol] + ADP [cytosol] + H+ [cytosol] + phosphate [cytosol]. Adenosylcobalamin transport via ABC system, periplasmatic, no gene assigned.
- L-alanyl-L-aspartate [extracellular space] <-> L-alanyl-L-aspartate [periplasm]. L-alanyl-L-aspartate diffusion extracellular to periplasm, no gene assigned.
- L-alanyl-L-aspartate [periplasm] + ATP [cytosol] + H2O [cytosol] -> ADP [cytosol] + L-alanyl-L-aspartate [cytosol] + H+ [cytosol] + phosphate [cytosol]. L-alanyl-L-aspartate transport via ABC system, periplasmatic, no gene assigned.
- L-alanyl-L-glutamine [extracellular space] <-> L-alanyl-L-glutamine [periplasm]. L-alanyl-L-glutamine diffusion extracellular to periplasm, no gene assigned.
- L-alanyl-L-glutamine [periplasm] + ATP [cytosol] + H2O [cytosol] -> ADP [cytosol] + L-alanyl-L-glutamine [cytosol] + H+ [cytosol] + phosphate [cytosol]. L-alanyl-L-glutamine transport via ABC system, periplasmatic, no gene assigned.
- L-alanyl-L-glutamate [extracellular space] <-> L-alanyl-L-glutamate [periplasm]. L-alanyl-L-glutamate diffusion extracellular to periplasm, no gene assigned.
- L-alanyl-L-glutamate [periplasm] + ATP [cytosol] + H2O [cytosol] -> ADP [cytosol] + L-alanyl-L-glutamate [cytosol] + H+ [cytosol] + phosphate [cytosol]. L-alanyl-L-glutamate transport via ABC system, periplasmatic, no gene assigned.
- L-alanylglycine [extracellular space] <-> L-alanylglycine [periplasm]. L-alanylglycine diffusion extracellular to periplasm, no gene assigned.
- L-alanylglycine [periplasm] + ATP [cytosol] + H2O [cytosol] -> ADP [cytosol] + L-alanylglycine [cytosol] + H+ [cytosol] + phosphate [cytosol]. L-alanylglycine transport via ABC system, periplasmatic, no gene assigned.
- L-alanyl-L-histidine [extracellular space] <-> L-alanyl-L-histidine [periplasm]. L-alanyl-L-histidine diffusion extracellular to periplasm, no gene assigned.
- L-alanyl-L-histidine [periplasm] + ATP [cytosol] + H2O [cytosol] -> ADP [cytosol] + L-alanyl-L-histidine [cytosol] + H+ [cytosol] + phosphate [cytosol]. L-alanyl-L-histidine transport via ABC system, periplasmatic, no gene assigned.
- L-alanyl-L-leucine [extracellular space] <-> L-alanyl-L-leucine [periplasm]. L-alanyl-L-leucine diffusion extracellular to periplasm, no gene assigned.
- L-alanyl-L-leucine [periplasm] + ATP [cytosol] + H2O [cytosol] -> ADP [cytosol] + L-alanyl-L-leucine [cytosol] + H+ [cytosol] + phosphate [cytosol]. L-alanyl-L-leucine transport via ABC system, periplasmatic, no gene assigned.
- L-alanyl-L-threonine [extracellular space] <-> L-alanyl-L-threonine [periplasm]. L-alanyl-L-threonine diffusion extracellular to periplasm, no gene assigned.
- L-alanyl-L-threonine [periplasm] + ATP [cytosol] + H2O [cytosol] -> ADP [cytosol] + L-alanyl-L-threonine [cytosol] + H+ [cytosol] + phosphate [cytosol]. L-alanyl-L-threonine transport via ABC system, periplasmatic, no gene assigned.
- D-alanine [extracellular space] <-> D-alanine [periplasm]. D-alanine diffusion extracellular to periplasm, no gene assigned.
- D-alanine [periplasm] + H+ [periplasm] <-> D-alanine [cytosol] + H+ [cytosol]. D-Alanine Transport via Proton Symport, periplasmatic, no gene assigned.
- L-alanine [extracellular space] <-> L-alanine [periplasm]. L-alanine diffusion extracellular to periplasm, no gene assigned.
- L-alanine [periplasm] + H+ [periplasm] -> L-alanine [cytosol] + H+ [cytosol]. L-alanine transport in via proton symport, periplasmatic, no gene assigned.
- L-alanine [periplasm] + Sodium [periplasm] <-> L-alanine [cytosol] + Sodium [cytosol]. Alanine-Sodium symporter, periplasmatic, no gene assigned.
- Allantoin [extracellular space] <-> Allantoin [periplasm]. Allantoin diffusion extracellular to periplasm, no gene assigned.
- Allantoin [periplasm] + H+ [periplasm] <-> Allantoin [cytosol] + H+ [cytosol]. Allatoin transport in via proton symport, periplasmatic, no gene assigned.
- 7-Amino Nitrozepam [extracellular space] <-> 7-Amino Nitrozepam [periplasm]. 7-Amino Nitrozepam diffusion extracellular to periplasm, no gene assigned.
- 7-Amino Nitrozepam [periplasm] <-> 7-Amino Nitrozepam [cytosol]. 7-Amino Nitrozepam transport, reversible, hypothetical reaction, periplasmatic, no gene assigned.
- L-arabinose [extracellular space] <-> L-arabinose [periplasm]. L-arabinose diffusion extracellular to periplasm, no gene assigned.
- L-arabinose [periplasm] + ATP [cytosol] + H2O [cytosol] -> ADP [cytosol] + L-arabinose [cytosol] + H+ [cytosol] + phosphate [cytosol]. L-arabinose transport via ABC system, periplasmatic (EC 3.6.3.17), no gene assigned.
- Arbutin [extracellular space] <-> Arbutin [periplasm]. Arbutin diffusion extracellular to periplasm, no gene assigned.
- Arbutin [periplasm] + Phosphoenolpyruvate [cytosol] -> Arbutin 6-phosphate [cytosol] + Pyruvate [cytosol]. arbutin transport via PEP:Pyr PTS, periplasmatic, no gene assigned.
- L-arginine [extracellular space] <-> L-arginine [periplasm]. L-arginine diffusion extracellular to periplasm, no gene assigned.
- L-arginine [periplasm] + H+ [periplasm] -> L-arginine [cytosol] + H+ [cytosol]. L arginine transport in via proton symport, periplasmatic, no gene assigned.
- L-arginine [periplasm] + Ornithine [cytosol] <-> L-arginine [cytosol] + Ornithine [periplasm]. Y+Lat2 Utilized Transport, periplasmatic, no gene assigned.
- Ornithine [extracellular space] <-> Ornithine [periplasm]. Ornithine diffusion extracellular to periplasm, no gene assigned.
- Arsenobetaine [extracellular space] <-> Arsenobetaine [periplasm]. Arsenobetaine diffusion extracellular to periplasm, no gene assigned.
- Arsenobetaine [periplasm] + ATP [cytosol] + H2O [cytosol] -> ADP [cytosol] + Arsenobetaine [cytosol] + H+ [cytosol] + phosphate [cytosol]. arsenobetaine transport in via ABC system, periplasmatic, no gene assigned.
- Arsenobetaine [periplasm] + H+ [periplasm] <-> Arsenobetaine [cytosol] + H+ [cytosol]. arsenobetaine transport in via proton symport, periplasmatic, no gene assigned.
- arsenite [extracellular space] <-> arsenite [periplasm]. arsenite diffusion extracellular to periplasm, no gene assigned.
- arsenite [periplasm] <-> arsenite [cytosol]. arsenite transport via diffusion, periplasmatic, no gene assigned.
- arsenate [extracellular space] <-> arsenate [periplasm]. arsenate diffusion extracellular to periplasm, no gene assigned.
- arsenate [periplasm] <-> arsenate [cytosol]. Arsenate transport via permease, periplasmatic, no gene assigned.
- (R)-3-hydroxybutyrate [extracellular space] <-> (R)-3-hydroxybutyrate [periplasm]. (R)-3-hydroxybutyrate diffusion extracellular to periplasm, no gene assigned.
- (R)-3-hydroxybutyrate [periplasm] <-> (R)-3-hydroxybutyrate [cytosol]. Transport of (R)-3-hydroxybutanoate [extraorganism-cytosol](passive), periplasmatic, no gene assigned.
- butanol [extracellular space] <-> butanol [periplasm]. butanol diffusion extracellular to periplasm, no gene assigned.
- butanol [periplasm] + H+ [periplasm] <-> butanol [cytosol] + H+ [cytosol]. Butanol transport via proton symport, reversible, periplasmatic, no gene assigned.
- butanesulfonate [extracellular space] <-> butanesulfonate [periplasm]. butanesulfonate diffusion extracellular to periplasm, no gene assigned.
- ATP [cytosol] + butanesulfonate [periplasm] + H2O [cytosol] -> ADP [cytosol] + butanesulfonate [cytosol] + H+ [cytosol] + phosphate [cytosol]. butanesulfonate transport via ABC system, periplasmatic, no gene assigned.
- Butyrate [extracellular space] <-> Butyrate [periplasm]. butyrate diffusion extracellular to periplasm, no gene assigned.
- Butyrate [periplasm] + H+ [periplasm] <-> Butyrate [cytosol] + H+ [cytosol]. Butyrate Transport via Proton Symport, Reversible, periplasmatic, no gene assigned.
- chenodeoxycholate [extracellular space] <-> chenodeoxycholate [periplasm]. chenodeoxycholate diffusion extracellular to periplasm, no gene assigned.
- calcium(2+) [extracellular space] <-> calcium(2+) [periplasm]. calcium(2+) diffusion extracellular to periplasm (EC 3.6.3.8), no gene assigned.
- calcium(2+) [periplasm] + H+ [cytosol] -> calcium(2+) [cytosol] + H+ [periplasm]. Calcium transport via proton antiport, irreversible, periplasmatic, no gene assigned.
- Cob(I)alamin [extracellular space] <-> Cob(I)alamin [periplasm]. Cob(I)alamin diffusion extracellular to periplasm, no gene assigned.
- ATP [cytosol] + Cob(I)alamin [periplasm] + H2O [cytosol] -> ADP [cytosol] + Cob(I)alamin [cytosol] + H+ [cytosol] + phosphate [cytosol]. Cob(1)alamin transport via ABC system, periplasmatic (EC 3.6.3.33), no gene assigned.
- Cob(II)alamin [extracellular space] <-> Cob(II)alamin [periplasm]. Cob(II)alamin diffusion extracellular to periplasm, no gene assigned.
- ATP [cytosol] + Cob(II)alamin [periplasm] + H2O [cytosol] -> ADP [cytosol] + Cob(II)alamin [cytosol] + H+ [cytosol] + phosphate [cytosol]. Cob(II)alamin transport via ABC system, periplasmatic, no gene assigned.
- ATP [cytosol] + Cadmium [cytosol] + H2O [cytosol] -> ADP [cytosol] + Cadmium [periplasm] + H+ [cytosol] + phosphate [cytosol]. cadmium transport out via ABC system, periplasmatic, no gene assigned.
- Cadmium [extracellular space] <-> Cadmium [periplasm]. Cadmium diffusion extracellular to periplasm, no gene assigned.
- cellobiose [extracellular space] <-> cellobiose [periplasm]. cellobiose diffusion extracellular to periplasm, no gene assigned.
- cellobiose [periplasm] + Phosphoenolpyruvate [cytosol] -> 6-Phospho-beta-D-glucosyl-(1,4)-D-glucose [cytosol] + Pyruvate [cytosol]. cellobiose transport via PEPPyr PTS, periplasmatic, no gene assigned.
- L-cysteinylglycine [extracellular space] <-> L-cysteinylglycine [periplasm]. L-cysteinylglycine diffusion extracellular to periplasm, no gene assigned.
- ATP [cytosol] + L-cysteinylglycine [periplasm] + H2O [cytosol] -> ADP [cytosol] + L-cysteinylglycine [cytosol] + H+ [cytosol] + phosphate [cytosol]. L-cysteinylglycine transport via ABC system, periplasmatic, no gene assigned.
- Chloramphenicol [extracellular space] <-> Chloramphenicol [periplasm]. Chloramphenicol diffusion extracellular to periplasm, no gene assigned.
- Chloramphenicol [periplasm] <-> Chloramphenicol [cytosol]. Chloramphenicol transport, reversible, hypothetical reaction, periplasmatic, no gene assigned.
- Cholate [extracellular space] <-> Cholate [periplasm]. Cholate diffusion extracellular to periplasm, no gene assigned.
- Citrate [extracellular space] <-> Citrate [periplasm]. Citrate diffusion extracellular to periplasm, no gene assigned.
- Citrate [periplasm] + H+ [periplasm] -> Citrate [cytosol] + H+ [cytosol]. citrate transport in via proton symport, periplasmatic, no gene assigned.
- ATP [cytosol] + 2 Citrate [periplasm] + Fe3+ [periplasm] + H2O [cytosol] -> ADP [cytosol] + 2 Citrate [cytosol] + Fe3+ [cytosol] + H+ [cytosol] + phosphate [cytosol]. iron (III) dicitrate transport via ABC system, periplasmatic, no gene assigned.
- Chloride [extracellular space] <-> Chloride [periplasm]. Chloride diffusion extracellular to periplasm, no gene assigned.
- Chloride [periplasm] <-> Chloride [cytosol]. Major Facilitator(MFS) TCDB:2.A.1.14.6, periplasmatic, no gene assigned.
- CO2 [extracellular space] <-> CO2 [periplasm]. carbon dioxide diffusion extracellular to periplasm, no gene assigned.
- CO2 [periplasm] <-> CO2 [cytosol]. CO2 Transporter via Diffusion, periplasmatic, no gene assigned.
- Co2+ [extracellular space] <-> Co2+ [periplasm]. Co2+ diffusion extracellular to periplasm, no gene assigned.
- Co2+ [cytosol] <-> Co2+ [periplasm]. cobalt transport in/out via permease (no H+), periplasmatic, no gene assigned.
- chromate [cytosol] + H+ [periplasm] <-> chromate [periplasm] + H+ [cytosol]. chromate transport out via proton antiport, periplasmatic, no gene assigned.
- chromate [extracellular space] <-> chromate [periplasm]. chromate diffusion extracellular to periplasm, no gene assigned.
- cytosine [extracellular space] <-> cytosine [periplasm]. cytosine diffusion extracellular to periplasm, no gene assigned.
- cytosine [periplasm] + H+ [periplasm] -> cytosine [cytosol] + H+ [cytosol]. cytosine transport in via proton symport, periplasmatic, no gene assigned.
- crotonobetaine [extracellular space] <-> crotonobetaine [periplasm]. crotonobetaine diffusion extracellular to periplasm, no gene assigned.
- ATP [cytosol] + crotonobetaine [periplasm] + H2O [cytosol] -> ADP [cytosol] + crotonobetaine [cytosol] + H+ [cytosol] + phosphate [cytosol]. Crotono-betaine ABC transport, periplasmatic, no gene assigned.
- Cu2+ [extracellular space] <-> Cu2+ [periplasm]. Cu2+ diffusion extracellular to periplasm, no gene assigned.
- ATP [cytosol] + Cu2+ [periplasm] + H2O [cytosol] -> ADP [cytosol] + Cu2+ [cytosol] + H+ [cytosol] + phosphate [cytosol]. Copper transport via ABC system, periplasmatic, no gene assigned.
- ATP [cytosol] + Cu2+ [cytosol] + H2O [cytosol] -> ADP [cytosol] + Cu2+ [periplasm] + H+ [cytosol] + phosphate [cytosol]. Copper export via ATPase, periplasmatic, no gene assigned.
- Clonazepam [extracellular space] <-> Clonazepam [periplasm]. Clonazepam diffusion extracellular to periplasm, no gene assigned.
- Clonazepam [periplasm] <-> Clonazepam [cytosol]. Clonazepam transport, reversible, hypothetical reaction, periplasmatic, no gene assigned.
- deoxycholic acid [extracellular space] <-> deoxycholic acid [periplasm]. deoxycholic acid diffusion extracellular to periplasm, no gene assigned.
- laurate [extracellular space] <-> laurate [periplasm]. laurate diffusion extracellular to periplasm, no gene assigned.
- laurate [periplasm] <-> laurate [cytosol]. Fatty acid (dodecanoate) transport via facilitated irreversible diffusion, periplasmatic, no gene assigned.
- Gemcitabine [extracellular space] <-> Gemcitabine [periplasm]. Gemcitabine diffusion extracellular to periplasm, no gene assigned.
- ATP [cytosol] + Gemcitabine [periplasm] + H2O [cytosol] -> ADP [cytosol] + Gemcitabine [cytosol] + H+ [cytosol] + phosphate [cytosol]. Gemcitabine (2,2-difluorodeoxycytidine) Purine nucleoside ABC transporter, periplasmatic, no gene assigned.
- 2,2-Difluorodeoxyuridine [cytosol] -> 2,2-Difluorodeoxyuridine [periplasm]. 2,2-Difluorodeoxyuridine export, periplasmatic, no gene assigned.
- 2,2-Difluorodeoxyuridine [extracellular space] <-> 2,2-Difluorodeoxyuridine [periplasm]. 2,2-Difluorodeoxyuridine diffusion extracellular to periplasm, no gene assigned.
- glycochenodeoxycholate [extracellular space] <-> glycochenodeoxycholate [periplasm]. glycochenodeoxycholate diffusion extracellular to periplasm, no gene assigned.
- 2-deoxy-D-ribose [extracellular space] <-> 2-deoxy-D-ribose [periplasm]. 2-deoxy-D-ribose diffusion extracellular to periplasm, no gene assigned.
- ATP [cytosol] + 2-deoxy-D-ribose [periplasm] + H2O [cytosol] -> ADP [cytosol] + 2-deoxy-D-ribose [cytosol] + H+ [cytosol] + phosphate [cytosol]. Deoxyribose transport via ABC system, periplasmatic, no gene assigned.
- ethanesulfonate [extracellular space] <-> ethanesulfonate [periplasm]. ethanesulfonate diffusion extracellular to periplasm, no gene assigned.
- ATP [cytosol] + ethanesulfonate [periplasm] + H2O [cytosol] -> ADP [cytosol] + ethanesulfonate [cytosol] + H+ [cytosol] + phosphate [cytosol]. ethanesulfonate transport via ABC system, periplasmatic, no gene assigned.
- Ethanol [extracellular space] <-> Ethanol [periplasm]. ethanol diffusion extracellular to periplasm, no gene assigned.
- Ethanol [periplasm] + H+ [periplasm] <-> Ethanol [cytosol] + H+ [cytosol]. ethanol reversible transport via proton symport, periplasmatic, no gene assigned.
- 5-Fluorocytosine [extracellular space] <-> 5-Fluorocytosine [periplasm]. 5-Fluorocytosine diffusion extracellular to periplasm, no gene assigned.
- 5-Fluorocytosine [periplasm] <-> 5-Fluorocytosine [cytosol]. 5-fluorocytosine transport via Faciliated Diffusion, periplasmatic, no gene assigned.
- Fe2+ [extracellular space] <-> Fe2+ [periplasm]. Fe2+ diffusion extracellular to periplasm, no gene assigned.
- ATP [cytosol] + Fe2+ [periplasm] + H2O [cytosol] -> ADP [cytosol] + Fe2+ [cytosol] + H+ [cytosol] + phosphate [cytosol]. iron (II) transport via ABC system, periplasmatic, no gene assigned.
- Fe3+ [extracellular space] <-> Fe3+ [periplasm]. Fe3+ diffusion extracellular to periplasm, no gene assigned.
- ATP [cytosol] + Fe3+ [periplasm] + H2O [cytosol] -> ADP [cytosol] + Fe3+ [cytosol] + H+ [cytosol] + phosphate [cytosol]. iron (III) transport via ABC system, periplasmatic (EC 3.6.3.30), no gene assigned.
- Folate [extracellular space] <-> Folate [periplasm]. Folate diffusion extracellular to periplasm, no gene assigned.
- Folate [periplasm] + H+ [periplasm] <-> Folate [cytosol] + H+ [cytosol]. FOLt, periplasmatic, no gene assigned.
- Formate [extracellular space] <-> Formate [periplasm]. Formate diffusion extracellular to periplasm, no gene assigned.
- Formate [periplasm] <-> Formate [cytosol]. formate transport via diffusion, periplasmatic, no gene assigned.
- D-Fructose [extracellular space] <-> D-Fructose [periplasm]. D-Fructose diffusion extracellular to periplasm, no gene assigned.
- D-Fructose [periplasm] + Phosphoenolpyruvate [cytosol] -> D-Fructose 1-phosphate [cytosol] + Pyruvate [cytosol]. D-fructose transport via PEP:Pyr PTS, periplasmatic, no gene assigned.
- Fumarate [extracellular space] <-> Fumarate [periplasm]. Fumarate diffusion extracellular to periplasm, no gene assigned.
- Fumarate [periplasm] + H+ [periplasm] -> Fumarate [cytosol] + H+ [cytosol]. fumarate irreversible transport via symport, periplasmatic, no gene assigned.
- galactitol [extracellular space] <-> galactitol [periplasm]. galactitol diffusion extracellular to periplasm, no gene assigned.
- galactitol [periplasm] + Phosphoenolpyruvate [cytosol] -> Galactitol 1-phosphate [cytosol] + Pyruvate [cytosol]. Galactitol transport via PEP:Pyr PTS, periplasmatic, no gene assigned.
- D-Galactose [extracellular space] <-> D-Galactose [periplasm]. D-Galactose diffusion extracellular to periplasm, no gene assigned.
- ATP [cytosol] + D-Galactose [periplasm] + H2O [cytosol] -> ADP [cytosol] + D-Galactose [cytosol] + H+ [cytosol] + phosphate [cytosol]. D-galactose transport via ABC system, periplasmatic (EC 3.6.3.17), no gene assigned.
- D-Glucosamine [extracellular space] <-> D-Glucosamine [periplasm]. D-Glucosamine diffusion extracellular to periplasm, no gene assigned.
- D-Glucosamine [periplasm] + Phosphoenolpyruvate [cytosol] -> D-Glucosamine 6-phosphate [cytosol] + Pyruvate [cytosol]. D-glucosamine transport via PEP:Pyr PTS, periplasmatic, no gene assigned.
- gamma-butyrobetaine [extracellular space] <-> gamma-butyrobetaine [periplasm]. gamma-butyrobetaine diffusion extracellular to periplasm, no gene assigned.
- ATP [cytosol] + gamma-butyrobetaine [periplasm] + H2O [cytosol] -> ADP [cytosol] + gamma-butyrobetaine [cytosol] + H+ [cytosol] + phosphate [cytosol]. gbbtn[c] ABC transport, periplasmatic, no gene assigned.
- glycocholate [extracellular space] <-> glycocholate [periplasm]. Glycocholate diffusion extracellular to periplasm, no gene assigned.
- D-glucose [extracellular space] <-> D-glucose [periplasm]. D-glucose diffusion extracellular to periplasm, no gene assigned.
- ATP [cytosol] + D-glucose [periplasm] + H2O [cytosol] -> ADP [cytosol] + D-glucose [cytosol] + H+ [cytosol] + phosphate [cytosol]. D-glucose transport via ABC system, periplasmatic (EC 3.6.3.17), no gene assigned.
- D-glucose [periplasm] + Phosphoenolpyruvate [cytosol] -> D-Glucose 6-phosphate [cytosol] + Pyruvate [cytosol]. D-glucose transport via PEP:Pyr PTS, periplasmatic, no gene assigned.
- L-glutamate [extracellular space] <-> L-glutamate [periplasm]. L-glutamate diffusion extracellular to periplasm, no gene assigned.
- L-glutamate [periplasm] + H+ [periplasm] <-> L-glutamate [cytosol] + H+ [cytosol]. L-glutamate transport via proton symport, reversible, periplasmatic, no gene assigned.
- L-glutamate [periplasm] + Sodium [periplasm] -> L-glutamate [cytosol] + Sodium [cytosol]. Major Facilitator (Mfs) Tcdb:2.A.18.6.3, periplasmatic, no gene assigned.
- Glycyl-L-asparagine [extracellular space] <-> Glycyl-L-asparagine [periplasm]. Glycyl-L-asparagine diffusion extracellular to periplasm, no gene assigned.
- ATP [cytosol] + Glycyl-L-asparagine [periplasm] + H2O [cytosol] -> ADP [cytosol] + Glycyl-L-asparagine [cytosol] + H+ [cytosol] + phosphate [cytosol]. Glycyl-L-asparagine transport via ABC system, periplasmatic, no gene assigned.
- Glycyl-L-aspartate [extracellular space] <-> Glycyl-L-aspartate [periplasm]. Glycyl-L-aspartate diffusion extracellular to periplasm, no gene assigned.
- ATP [cytosol] + Glycyl-L-aspartate [periplasm] + H2O [cytosol] -> ADP [cytosol] + Glycyl-L-aspartate [cytosol] + H+ [cytosol] + phosphate [cytosol]. Glycyl-L-aspartate transport via ABC system, periplasmatic, no gene assigned.
- glycine betaine [extracellular space] <-> glycine betaine [periplasm]. glycine betaine diffusion extracellular to periplasm, no gene assigned.
- ATP [cytosol] + glycine betaine [periplasm] + H2O [cytosol] -> ADP [cytosol] + glycine betaine [cytosol] + H+ [cytosol] + phosphate [cytosol]. Glycine betaine transport via ABC system, periplasmatic, no gene assigned.
- glycine betaine [periplasm] + H+ [periplasm] <-> glycine betaine [cytosol] + H+ [cytosol]. Glycine betaine transport via proton symport, reversible, periplasmatic, no gene assigned.
- Glycerol 3-phosphate [extracellular space] <-> Glycerol 3-phosphate [periplasm]. Glycerol 3-phosphate diffusion extracellular to periplasm, no gene assigned.
- ATP [cytosol] + Glycerol 3-phosphate [periplasm] + H2O [cytosol] -> ADP [cytosol] + Glycerol 3-phosphate [cytosol] + H+ [cytosol] + phosphate [cytosol]. sn-Glycerol 3-phosphate transport via ABC system, periplasmatic (EC 3.6.3.20), no gene assigned.
- Gly-Cys [extracellular space] <-> Gly-Cys [periplasm]. Gly-Cys diffusion extracellular to periplasm, no gene assigned.
- ATP [cytosol] + Gly-Cys [periplasm] + H2O [cytosol] -> ADP [cytosol] + Gly-Cys [cytosol] + H+ [cytosol] + phosphate [cytosol]. Gly-Cys ABC transporter, periplasmatic, no gene assigned.
- Glycerol [extracellular space] <-> Glycerol [periplasm]. Glycerol diffusion extracellular to periplasm, no gene assigned.
- Glycerol [cytosol] <-> Glycerol [periplasm]. Glycerol Transport via Channel, periplasmatic, no gene assigned.
- Glycyl-L-glutamine [extracellular space] <-> Glycyl-L-glutamine [periplasm]. Glycyl-L-glutamine diffusion extracellular to periplasm, no gene assigned.
- ATP [cytosol] + Glycyl-L-glutamine [periplasm] + H2O [cytosol] -> ADP [cytosol] + Glycyl-L-glutamine [cytosol] + H+ [cytosol] + phosphate [cytosol]. Glycyl-L-glutamine transport via ABC system, periplasmatic, no gene assigned.
- Glycyl-L-glutamate [extracellular space] <-> Glycyl-L-glutamate [periplasm]. Glycyl-L-glutamate diffusion extracellular to periplasm, no gene assigned.
- ATP [cytosol] + Glycyl-L-glutamate [periplasm] + H2O [cytosol] -> ADP [cytosol] + Glycyl-L-glutamate [cytosol] + H+ [cytosol] + phosphate [cytosol]. Glycyl-L-glutamate transport via ABC system, periplasmatic, no gene assigned.
- Glycylleucine [extracellular space] <-> Glycylleucine [periplasm]. Glycylleucine diffusion extracellular to periplasm, no gene assigned.
- Glycylleucine [periplasm] + H+ [periplasm] -> Glycylleucine [cytosol] + H+ [cytosol]. Transport of Glycylleucine by the Apical Pept1 Amino Acid Transporters, periplasmatic, no gene assigned.

Subsystem: Transport, periplasmatic